Pathway: Cytoskeleton in muscle cells - Daucus carota (carrot)
KEGG pathway dcr04820
Organism: Daucus carota (carrot) (Eukaryotes > Plants > Eudicots > Parsley family)
Projected from a reference pathway through KEGG orthologs, so not all of it need apply to this organism.
Class: Cellular Processes > Cell motility

[Genes]
* 108204256: F-actin-capping protein subunit alpha [K10364]
* 108227909: F-actin-capping protein subunit alpha-like [K10364]
* 108225063: probable F-actin-capping protein subunit beta [K10365]
* 108192892: enolase [K01689; EC 4.2.1.11]
* 108210896: enolase 1, chloroplastic [K01689; EC 4.2.1.11]
* 108217564: enolase 1, chloroplastic-like [K01689; EC 4.2.1.11]
* 108223971: cytosolic enolase 3 [K01689; EC 4.2.1.11]
* 108227937: enolase [K01689; EC 4.2.1.11]
* 108199267: probable AMP deaminase isoform X1 [K01490; EC 3.5.4.6]
* 108206647: AMP deaminase [K01490; EC 3.5.4.6]
* 108223014: AMP deaminase [K01490; EC 3.5.4.6]
* 108205123: SUN domain-containing protein 1 [K19347]
* 108226001: SUN domain-containing protein 1 [K19347]
* 108227003: SUN domain-containing protein 1 [K19347]
* 108196482: LIM domain-containing protein WLIM2b-like [K28541]
* 108199512: LIM domain-containing protein WLIM2b [K28541]
* 108205521: LIM domain-containing protein WLIM2b [K28541]
* 108210431: LIM domain-containing protein WLIM2b [K28541]
* 108219914: LIM domain-containing protein WLIM1 [K28541]
* 108224657: LIM domain-containing protein WLIM1 [K28541]
* 108226678: LIM domain-containing protein WLIM1 [K28541]
